Molybdopterin biosynthesis in Lysobacter soli

Class: Cofactor biosynthesis. Proteins placed by automatic annotation (unreviewed entries).

Member: molybdopterin synthase (EC 2.8.1.12). Genes: DX912_12955 (A0A3D8VAX8)
  2 [molybdopterin-synthase sulfur-carrier protein]-C-terminal-Gly-aminoethanethioate + cyclic pyranopterin phosphate + H2O = molybdopterin + 2 [molybdopterin-synthase sulfur-carrier protein]-C-terminal Gly-Gly + 2 H(+) [RHEA:26333]
Member: molybdopterin molybdotransferase (EC 2.10.1.1). Genes: DX912_00400 (A0A3D8VJG0)
  adenylyl-molybdopterin + molybdate = Mo-molybdopterin + AMP + H(+) [RHEA:35047]
Member: GTP 3',8-cyclase (EC 4.1.99.22). Genes: moaA (DX912_12940, A0A3D8VAJ5)
  GTP + AH2 + S-adenosyl-L-methionine = (8S)-3',8-cyclo-7,8-dihydroguanosine 5'-triphosphate + 5'-deoxyadenosine + L-methionine + A + H(+) [RHEA:49576]
Member: cyclic pyranopterin monophosphate synthase (EC 4.6.1.17). Genes: moaC (DX912_12945, A0A3D8VBT7)
  (8S)-3',8-cyclo-7,8-dihydroguanosine 5'-triphosphate = cyclic pyranopterin phosphate + diphosphate [RHEA:49580]
Other members. Genes: moaB (DX912_15560, A0A3D8V957)
